Gluconeogenesis in Trypanosoma conorhini

Class: Carbohydrate biosynthesis. Proteins placed by automatic annotation (unreviewed entries).

Member: triose-phosphate isomerase (EC 5.3.1.1). Genes: Tco025E_05909 (A0A422P949)
  D-glyceraldehyde 3-phosphate = dihydroxyacetone phosphate [RHEA:18585]
Member: phosphoenolpyruvate carboxykinase (ATP) (EC 4.1.1.49). Genes: Tco025E_00718 (A0A422QAQ4)
  oxaloacetate + ATP = phosphoenolpyruvate + ADP + CO2 [RHEA:18617]
